Cellulose degradation in Rhizoctonia solani AG-1 IB

Class: Glycan metabolism. Proteins placed by automatic annotation (unreviewed entries).

Other members. Genes: RSOLAG1IB_00413 (A0A0B7F1E7), BGL7 (RSOLAG1IB_08031, A0A0B7FGF0), RSOLAG1IB_03624 (A0A0B7FP11), RSOLAG1IB_05691 (A0A0B7G135)
